Organism: Pseudonocardia broussonetiae. Proteins placed by automatic annotation (unreviewed entries).

Member: D-alanine--D-alanine ligase (EC 6.3.2.4). Genes: ddl (HOP40_07995, A0A6M6JDV2), ddl (HOP40_34495, A0A6M6JQ97)
  2 D-alanine + ATP = D-alanyl-D-alanine + ADP + phosphate + H(+) [RHEA:11224]
Member: UDP-N-acetylmuramate dehydrogenase (EC 1.3.1.98). Genes: murB (HOP40_04895, A0A6M6JDX5)
  UDP-N-acetyl-alpha-D-muramate + NADP(+) = UDP-N-acetyl-3-O-(1-carboxyvinyl)-alpha-D-glucosamine + NADPH + H(+) [RHEA:12248]
Member: glutamate racemase (EC 5.1.1.3). Genes: murI (HOP40_01775, A0A6M6JCC0)
  L-glutamate = D-glutamate [RHEA:12813]
Member: UDP-N-acetylmuramoyl-L-alanine--D-glutamate ligase (EC 6.3.2.9). Genes: murD (HOP40_30370, A0A6M6JUS9)
  UDP-N-acetyl-alpha-D-muramoyl-L-alanine + D-glutamate + ATP = UDP-N-acetyl-alpha-D-muramoyl-L-alanyl-D-glutamate + ADP + phosphate + H(+) [RHEA:16429]
Member: UDP-N-acetylglucosamine 1-carboxyvinyltransferase (EC 2.5.1.7). Genes: murA (HOP40_14495, A0A6M6JKD5)
  phosphoenolpyruvate + UDP-N-acetyl-alpha-D-glucosamine = UDP-N-acetyl-3-O-(1-carboxyvinyl)-alpha-D-glucosamine + phosphate [RHEA:18681]
Member: UDP-N-acetylmuramate--L-alanine ligase (EC 6.3.2.8). Genes: murC (HOP40_30355, A0A6M6JSC6)
  UDP-N-acetyl-alpha-D-muramate + L-alanine + ATP = UDP-N-acetyl-alpha-D-muramoyl-L-alanine + ADP + phosphate + H(+) [RHEA:23372]
Member: UDP-N-acetylmuramoyl-L-alanyl-D-glutamate--2,6-diaminopimelate ligase (EC 6.3.2.13). Genes: murE (HOP40_30385, A0A6M6JRB5)
  UDP-N-acetyl-alpha-D-muramoyl-L-alanyl-D-glutamate + meso-2,6-diaminopimelate + ATP = UDP-N-acetyl-alpha-D-muramoyl-L-alanyl-gamma-D-glutamyl-meso-2,6-diaminopimelate + ADP + phosphate + H(+) [RHEA:23676]
Member: UDP-N-acetylmuramoyl-tripeptide--D-alanyl-D-alanine ligase (EC 6.3.2.10). Genes: murF (HOP40_30380, A0A6M6JQQ6)
  D-alanyl-D-alanine + UDP-N-acetyl-alpha-D-muramoyl-L-alanyl-gamma-D-glutamyl-meso-2,6-diaminopimelate + ATP = UDP-N-acetyl-alpha-D-muramoyl-L-alanyl-gamma-D-glutamyl-meso-2,6-diaminopimeloyl-D-alanyl-D-alanine + ADP + phosphate + H(+) [RHEA:28374]
Member: phospho-N-acetylmuramoyl-pentapeptide-transferase (EC 2.7.8.13). Genes: mraY (HOP40_30375, A0A6M6JQB6)
  UDP-N-acetyl-alpha-D-muramoyl-L-alanyl-gamma-D-glutamyl-meso-2,6-diaminopimeloyl-D-alanyl-D-alanine + di-trans,octa-cis-undecaprenyl phosphate = di-trans,octa-cis-undecaprenyl diphospho-N-acetyl-alpha-D-muramoyl-L-alanyl-D-glutamyl-meso-2,6-diaminopimeloyl-D-alanyl-D-alanine + UMP [RHEA:28386]
Member: undecaprenyldiphospho-muramoylpentapeptide beta-N-acetylglucosaminyltransferase (EC 2.4.1.227). Genes: murG (HOP40_30360, A0A6M6JQN0)
  di-trans,octa-cis-undecaprenyl diphospho-N-acetyl-alpha-D-muramoyl-L-alanyl-D-glutamyl-meso-2,6-diaminopimeloyl-D-alanyl-D-alanine + UDP-N-acetyl-alpha-D-glucosamine = di-trans,octa-cis-undecaprenyl diphospho-[N-acetyl-alpha-D-glucosaminyl-(1->4)]-N-acetyl-alpha-D-muramoyl-L-alanyl-D-glutamyl-meso-2,6-diaminopimeloyl-D-alanyl-D-alanine + UDP + H(+) [RHEA:31227]
Other members. Genes: HOP40_03800 (A0A6M6JAX0), HOP40_04890 (A0A6M6JBG0), HOP40_03430 (A0A6M6JD39), HOP40_05250 (A0A6M6JES3), HOP40_20430 (A0A6M6JIN3), HOP40_24770 (A0A6M6JQQ0), HOP40_20565 (A0A6M6JSF2)

Pathway: peptidoglycan biosynthesis (cell wall biogenesis) in Pseudonocardia broussonetiae.
